Isopentenyl diphosphate biosynthesis via mevalonate pathway in Oenococcus kitaharae DSM 17330

Class: Isoprenoid biosynthesis. Proteins placed by automatic annotation (unreviewed entries).

Other members. Genes: OKIT_1366 (G9WFS6)
